GDP-L-fucose biosynthesis via de novo pathway in Phainopepla nitens

Class: Nucleotide-sugar biosynthesis. Proteins placed by automatic annotation (unreviewed entries).

Sub-pathway: GDP-L-fucose from GDP-alpha-D-mannose
Step 1 of 2: GDP-mannose 4,6-dehydratase (EC 4.2.1.47). Genes: Gmds (PHANIT_R08911, A0A7L1UM87)
  GDP-alpha-D-mannose = GDP-4-dehydro-alpha-D-rhamnose + H2O [RHEA:23820]
Step 2 of 2: GDP-L-fucose synthase (EC 1.1.1.271). Genes: Tsta3 (PHANIT_R11019, A0A7L1UKA9)
  GDP-beta-L-fucose + NADP(+) = GDP-4-dehydro-alpha-D-rhamnose + NADPH + H(+) [RHEA:18885]
